Organism: Limnobaculum zhutongyuii. Proteins placed by automatic annotation (unreviewed entries).

Sub-pathway: UDP from UMP (UMPK route)
Step 1 of 1: UMP kinase (EC 2.7.4.22). Genes: pyrH (EKN56_04055, A0A411WHT4)
  UMP + ATP = UDP + ADP [RHEA:24400]

Sub-pathway: CTP from UDP
Step 2 of 2: CTP synthase (glutamine hydrolyzing) (EC 6.3.4.2). Genes: pyrG (EKN56_12330, A0A411WLT1)
  UTP + L-glutamine + ATP + H2O = CTP + L-glutamate + ADP + phosphate + 2 H(+) [RHEA:26426]
  UTP + NH4(+) + ATP = CTP + ADP + phosphate + 2 H(+) [RHEA:16597]
  L-glutamine + H2O = L-glutamate + NH4(+) [RHEA:15889]

Pathway: CTP biosynthesis via de novo pathway (pyrimidine metabolism) in Limnobaculum zhutongyuii.
